# Arginine biosynthesis - Tepiditoga spiralis
KEGG pathway ocy00220
Organism: Tepiditoga spiralis (Prokaryotes > Bacteria > Thermotogota > Tepiditoga)
Projected from a reference pathway through KEGG orthologs, so not all of it need apply to this organism.
Class: Metabolism > Amino acid metabolism

Reactions
N-Acetyl-L-glutamate 5-semialdehyde => N-Acetylornithine. N-Acetylornithine + 2-Oxoglutarate <=> N-Acetyl-L-glutamate 5-semialdehyde + L-Glutamate (R02283, EC 2.6.1.11). Catalysed by acetylornithine/N-succinyldiaminopimelate aminotransferase: argD (OSSY52_09970).
Ammonia => L-Glutamine. ATP + L-Glutamate + Ammonia <=> ADP + Orthophosphate + L-Glutamine (R00253, EC 6.3.1.2). Catalysed by glutamine synthetase: glnA (OSSY52_01200), OSSY52_15410.
Carbamoyl phosphate => L-Citrulline. Carbamoyl phosphate + L-Ornithine <=> Orthophosphate + L-Citrulline (R01398, EC 2.1.3.3). Catalysed by ornithine carbamoyltransferase: OSSY52_01460, argF_1 (OSSY52_04340), argF_2 (OSSY52_18220).
L-Glutamate <=> Ammonia. L-Glutamate + NAD+ + H2O <=> 2-Oxoglutarate + Ammonia + NADH + H+ (R00243, EC 1.4.1.3). Catalysed by glutamate dehydrogenase (NAD(P)+): gdhA (OSSY52_09210).
Ammonia <=> Carbamoyl phosphate. ATP + Ammonia + HCO3- <=> ADP + Carbamoyl phosphate + H2O (R00150, EC 2.7.2.2). Catalysed by carbamate kinase: yqeA (OSSY52_04330).
L-Glutamate <=> Ammonia. L-Glutamate + NADP+ + H2O <=> 2-Oxoglutarate + Ammonia + NADPH + H+ (R00248, EC 1.4.1.3). Catalysed by glutamate dehydrogenase (NAD(P)+): gdhA.
L-Arginine <=> L-Citrulline. L-Arginine + H2O <=> L-Citrulline + Ammonia (R00552, EC 3.5.3.6). Catalysed by arginine deiminase: arcA2_1 (OSSY52_04350), arcA2_2 (OSSY52_18210).
L-Glutamine => Ammonia. L-Glutamine + H2O <=> L-Glutamate + Ammonia (R00256, EC 3.5.1.2). Catalysed by phosphoribosylformylglycinamidine synthase subunit PurQ / glutaminase: purQ (OSSY52_13570).
2-Oxoglutarate => L-Glutamate. L-Aspartate + 2-Oxoglutarate <=> Oxaloacetate + L-Glutamate (R00355, EC 2.6.1.1). Catalysed by aspartate aminotransferase: aspB_1 (OSSY52_01360), aspC (OSSY52_22340).

Compounds on the reference map, across all species
CO2; Ammonia; L-Glutamate; 2-Oxoglutarate; L-Aspartate; L-Arginine; L-Glutamine; L-Ornithine; Urea; Fumarate; Carbamoyl phosphate; L-Citrulline; N-Acetylornithine; N-Acetyl-L-glutamate; Urea-1-carboxylate; N-Acetyl-L-glutamate 5-semialdehyde; N-(L-Arginino)succinate; N-Acetyl-L-glutamate 5-phosphate; N-Acetyl-L-citrulline; LysW-L-glutamate; LysW-L-glutamyl 5-phosphate; LysW-L-glutamate 5-semialdehyde; LysW-L-ornithine

Related pathways
Citrate cycle (TCA cycle); Pyrimidine metabolism; Alanine, aspartate and glutamate metabolism; Arginine and proline metabolism; D-Amino acid metabolism; Nitrogen metabolism
